DTTP biosynthesis in Myripristis murdjan

Class: Pyrimidine metabolism. Proteins placed by automatic annotation (unreviewed entries).

Member: thymidylate synthase (EC 2.1.1.45). Genes: tyms (A0A667X7R2)
  dUMP + (6R)-5,10-methylene-5,6,7,8-tetrahydrofolate = 7,8-dihydrofolate + dTMP [RHEA:12104]
